Heme O biosynthesis in Candidatus Pantoea floridensis

Class: Porphyrin-containing compound metabolism. Proteins placed by automatic annotation (unreviewed entries).

Sub-pathway: heme O from protoheme
Step 1 of 1: heme o synthase (EC 2.5.1.141). Genes: cyoE (SAMN06273570_0836, A0A286BQV5)
  heme b + (2E,6E)-farnesyl diphosphate + H2O = Fe(II)-heme o + diphosphate [RHEA:28070]
